Purine salvage in Kiritimatiella glycovorans L21-Fru-AB

Genome GCF_001017655.1 (Other_Bacteria); 3 of 5 orthologous groups present.

- XapA, Purine nucleoside phosphorylase (COG0005; EC 2.4.2.1): L21SP4_RS11920 (WP_052882862.1, 278 aa)
  (1) a purine D-ribonucleoside + phosphate = a purine nucleobase + alpha-D-ribose 1-phosphate. (2) a purine 2'-deoxy-D-ribonucleoside + phosphate = a purine nucleobase + 2-deoxy-alpha-D-ribose 1-phosphate
- Apt, Adenine/guanine phosphoribosyltransferases (COG0503; EC 2.4.2.7): L21SP4_RS09750 (WP_052882480.1, 178 aa)
  AMP + diphosphate = 5-phospho-alpha-D-ribose 1-diphosphate + adenine
- HptA, Hypoxanthine-guanine phosphoribosyltransferase (COG0634; EC 2.4.2.8): L21SP4_RS02585 (WP_052881195.1, 180 aa)
  IMP + diphosphate = hypoxanthine + 5-phospho-alpha-D-ribose 1-diphosphate
Not found in this genome: DeoD (COG0813), Hpt1 (COG2236)
